A KEGG organism pathway
Organism: Paracoccus mutanolyticus (Prokaryotes > Bacteria > Alphaproteobacteria > Paracoccus)
Genes are placed on KEGG's reference pathway by orthology. The organism may not use every step.
Only part of this genome's gene assignments is listed here.

Reactions:
* Acetyl-CoA => Malonyl-CoA. ATP + Acetyl-CoA + HCO3- <=> ADP + Orthophosphate + Malonyl-CoA (R00742, EC 6.4.1.2). Catalysed by acetyl-CoA carboxylase carboxyl transferase subunit beta: DPM13_12115; acetyl-CoA carboxylase biotin carboxyl carrier protein: accB (DPM13_18285).
* (S)-Methylmalonyl-CoA => (R)-Methylmalonyl-CoA. (R)-Methylmalonyl-CoA <=> (S)-Methylmalonyl-CoA (R02765, EC 5.1.99.1). Catalysed by methylmalonyl-CoA/ethylmalonyl-CoA epimerase: mce (DPM13_13035).
* (R)-Methylmalonyl-CoA <=> Succinyl-CoA (R00833, EC 5.4.99.2). Catalysed by methylmalonyl-CoA mutase: DPM13_16650.
* Succinate <=> Fumarate. Quinone + Succinate <=> Hydroquinone + Fumarate (R02164, EC 1.3.5.1). Catalysed by succinate dehydrogenase iron-sulfur subunit: DPM13_11825; succinate dehydrogenase cytochrome b subunit: sdhC (DPM13_11800); succinate dehydrogenase membrane anchor subunit: DPM13_11805.
* L-Malyl-CoA <=> Acetyl-CoA + Glyoxylate (R00473, EC 4.1.3.24). Catalysed by malyl-CoA/(S)-citramalyl-CoA lyase: DPM13_05940.
* Propanoyl-CoA => L-erythro-3-Methylmalyl-CoA. Propanoyl-CoA + Glyoxylate <=> L-erythro-3-Methylmalyl-CoA (R00934, EC 4.1.3.24). Catalysed by malyl-CoA/(S)-citramalyl-CoA lyase: DPM13_05940.
* L-erythro-3-Methylmalyl-CoA => 2-Methylfumaryl-CoA. L-erythro-3-Methylmalyl-CoA <=> 2-Methylfumaryl-CoA + H2O (R05076, EC 4.2.1.148). Catalysed by 2-methylfumaryl-CoA hydratase: DPM13_11795.
* (3S)-Citramalyl-CoA <=> Acetyl-CoA + Pyruvate (R00237, EC 4.1.3.25). Catalysed by malyl-CoA/(S)-citramalyl-CoA lyase: DPM13_05940.
* Acetoacetyl-CoA => Acetyl-CoA. 2 Acetyl-CoA <=> CoA + Acetoacetyl-CoA (R00238, EC 2.3.1.9). Catalysed by acetyl-CoA C-acetyltransferase: DPM13_02805.
* Succinate => Succinyl-CoA. ATP + Succinate + CoA <=> ADP + Orthophosphate + Succinyl-CoA (R00405, EC 6.2.1.5). Catalysed by succinyl-CoA synthetase beta subunit: DPM13_11760.
* Formate + Tetrahydrofolate => 10-Formyltetrahydrofolate. Tetrahydrofolate + Formate + ATP <=> ADP + Orthophosphate + 10-Formyltetrahydrofolate (R00943, EC 6.3.4.3). Catalysed by formate--tetrahydrofolate ligase: DPM13_19270.
* 10-Formyltetrahydrofolate => 5,10-Methenyltetrahydrofolate. 5,10-Methenyltetrahydrofolate + H2O <=> 10-Formyltetrahydrofolate + H+ (R01655, EC 3.5.4.9). Catalysed by methylenetetrahydrofolate dehydrogenase (NADP+) / methenyltetrahydrofolate cyclohydrolase: DPM13_09910.
* 5,10-Methenyltetrahydrofolate => 5,10-Methylenetetrahydrofolate. 5,10-Methylenetetrahydrofolate + NADP+ <=> 5,10-Methenyltetrahydrofolate + NADPH (R01220, EC 1.5.1.5). Catalysed by methylenetetrahydrofolate dehydrogenase (NADP+) / methenyltetrahydrofolate cyclohydrolase: DPM13_09910.
* 5,10-Methylenetetrahydrofolate => 5-Methyltetrahydrofolate. 5-Methyltetrahydrofolate + NAD+ <=> 5,10-Methylenetetrahydrofolate + NADH + H+ (R07168, EC 1.5.1.54). Catalysed by methylenetetrahydrofolate reductase (NADH): metF (DPM13_10335).
* Acetyl-CoA <=> Acetyl phosphate. Acetyl-CoA + Orthophosphate <=> CoA + Acetyl phosphate (R00230, EC 2.3.1.8). Catalysed by phosphate acetyltransferase: DPM13_12770, DPM13_12915.

Name of this pathway: Carbon fixation pathways in prokaryotes - Paracoccus mutanolyticus
KEGG pathway pmut00720
Class: Metabolism > Energy metabolism

Carbon fixation is an important pathway for autotrophs living in various environments. Plants and cyanobacteria fix CO2 as organic compounds using solar energy mainly by the reductive pentose phosphate cycle (also called Calvin cycle, Calvin-Benson cycle, or Calvin-Benson-Bassham cycle). There are, at least, five additional carbon fixation pathways known to exist in autotrophic bacteria and archaea, which differ in reducing compounds, energy source, and oxygen sensitivity of enzymes. (i) The reductive citric acid cycle (Arnon-Buchanan cycle) is found in microaerophiles and anaerobes, such as green sulfur bacteria. In one complete turn of this cycle, four molecules of CO2 are fixed by the enzymes that are sensitive to oxygen, resulting in the production of one molecule of oxaloacetate, which is itself an intermediate of the cycle. (ii) The reductive acetyl-CoA pathway (Wood-Ljungdahl pathway) is found in strictly anaerobic bacteria and archaea (Proteobacteria, Planctomycetes, Spirochaetes, and Euryarchaeota), some of which are methane-forming. A bifunctional enzyme, carbon monoxide dehydrogenase/acetyl-CoA synthase, catalyzes the reactions from CO2 to CO and from CO2 to a methyl group, and then to generate acetyl-CoA. (iii) The 3-hydroxypropionate bicycle is found in some green non-sulphur bacteria of the family Chloroflexaceae. In one complete turn of this bicycle, three molecules of bicarbonate are converted into one molecule of pyruvate. In addition, this bicycle provides the secondary benefit of useful intermediates for biosynthesis: acetyl-CoA, glyoxylate, and succinyl-CoA. (iv) The hydroxypropionate-hydroxybutyrate cycle is found in aerobic Crenarchaeota, Acidianus, Metallosphaera, and Sulfolobales. Some of the intermediates and the carboxylation reactions are the same as in the 3-hydroxypropionate bicycle. One complete turn of this cycle generates two molecules of acetyl-CoA, one of which is reutilized in the the cycle and the other is removed for cell material biosynthesis. (v) The dicarboxylate-hydroxybutyrate cycle was named after its intermediates: succinate (a kind of dicarboxylate) and hydroxybutyrate. This cycle has been found only in Ignicoccus hospitals, a strictly anaerobic hyperthermophilic archaea. Recent genome study suggests that this cycle may exist in Desulfurococcales (to which Ignicoccus belongs) and Thermoproteales (a taxon close to the origin of archaea). The first half of the cycle, from acetyl-CoA to succinate-CoA, corresponds to the reductive citric acid cycle and the latter half of the cycle, from succinate-CoA to two molecules of acetyl-CoA, corresponds to the hydroxypropionate-hydroxybutyrate cycle.
